# Cell division > plastid division > plastidic peptidoglycan system > UDP-N-acetylmuramic acid pentapeptide formation > D-alanine:D-alanine ligase *(DDL)

Organism: Solanum tuberosum
Source: MapMan bin assignment (Mercator4 v7, UniTato)

Genes assigned to this bin (1):
- Soltu.DM.10G022400

Identifier: 12.5.5.2.5
Parent bin: Cell division > plastid division > plastidic peptidoglycan system > UDP-N-acetylmuramic acid pentapeptide formation
